# Protein homeostasis > ubiquitin-proteasome system > ubiquitin-fold protein conjugation > Cullin-based ubiquitylation complexes > CUL3-BTB E3 ubiquitin ligase complexes > BTB/POZ substrate adaptor activities

Organism: Olea europaea
Source: MapMan bin assignment (PLAZA 5.0)

Protein homeostasis > ubiquitin-proteasome system > ubiquitin-fold protein conjugation > Cullin-based ubiquitylation complexes > CUL3-BTB E3 ubiquitin ligase complexes > BTB/POZ substrate adaptor activities > substate adaptor (NPH3) (1):
- Oeu022085.1

Protein homeostasis > ubiquitin-proteasome system > ubiquitin-fold protein conjugation > Cullin-based ubiquitylation complexes > CUL3-BTB E3 ubiquitin ligase complexes > BTB/POZ substrate adaptor activities > substrate adaptor (DOT3) (1):
- Oeu022252.1

Protein homeostasis > ubiquitin-proteasome system > ubiquitin-fold protein conjugation > Cullin-based ubiquitylation complexes > CUL3-BTB E3 ubiquitin ligase complexes > BTB/POZ substrate adaptor activities > substrate adaptor (SETH6) (2):
- Oeu057566.1
- Oeu057574.1

Protein homeostasis > ubiquitin-proteasome system > ubiquitin-fold protein conjugation > Cullin-based ubiquitylation complexes > CUL3-BTB E3 ubiquitin ligase complexes > BTB/POZ substrate adaptor activities > substate adaptor (LRB) (5):
- Oeu007831.1
- Oeu063055.1
- Oeu008830.1
- Oeu022854.1
- Oeu063666.1

Protein homeostasis > ubiquitin-proteasome system > ubiquitin-fold protein conjugation > Cullin-based ubiquitylation complexes > CUL3-BTB E3 ubiquitin ligase complexes > BTB/POZ substrate adaptor activities > substate adaptor (FBL) (1):
- Oeu034357.1

Protein homeostasis > ubiquitin-proteasome system > ubiquitin-fold protein conjugation > Cullin-based ubiquitylation complexes > CUL3-BTB E3 ubiquitin ligase complexes > BTB/POZ substrate adaptor activities > substate adaptor (BT) (7):
- Oeu015705.1
- Oeu053493.1
- Oeu023465.1
- Oeu044600.1
- Oeu014240.1
- Oeu063278.2
- Oeu022453.1

Protein homeostasis > ubiquitin-proteasome system > ubiquitin-fold protein conjugation > Cullin-based ubiquitylation complexes > CUL3-BTB E3 ubiquitin ligase complexes > BTB/POZ substrate adaptor activities > substrate adaptor (BPM) (5):
Oeu014747.2, Oeu017564.1, Oeu032065.1, Oeu039016.1, Oeu047884.2

Protein homeostasis > ubiquitin-proteasome system > ubiquitin-fold protein conjugation > Cullin-based ubiquitylation complexes > CUL3-BTB E3 ubiquitin ligase complexes > BTB/POZ substrate adaptor activities > substrate adaptor (AHT) (5):
- Oeu013020.1
- Oeu024604.1
- Oeu047169.1
- Oeu049454.1
- Oeu059438.1

Protein homeostasis > ubiquitin-proteasome system > ubiquitin-fold protein conjugation > Cullin-based ubiquitylation complexes > CUL3-BTB E3 ubiquitin ligase complexes > BTB/POZ substrate adaptor activities > substrate adaptor (NPY) (5):
Oeu013292.1, Oeu010421.1, Oeu011141.1, Oeu014233.1, Oeu013293.1

Protein homeostasis > ubiquitin-proteasome system > ubiquitin-fold protein conjugation > Cullin-based ubiquitylation complexes > CUL3-BTB E3 ubiquitin ligase complexes > BTB/POZ substrate adaptor activities > substrate adaptor (NCL/NCH) (3):
- Oeu003569.1
- Oeu013282.1
- Oeu031170.1

Identifier: 19.2.2.8.2.2
Parent bin: Protein homeostasis > ubiquitin-proteasome system > ubiquitin-fold protein conjugation > Cullin-based ubiquitylation complexes > CUL3-BTB E3 ubiquitin ligase complexes
Child terms with annotated genes: Protein homeostasis > ubiquitin-proteasome system > ubiquitin-fold protein conjugation > Cullin-based ubiquitylation complexes > CUL3-BTB E3 ubiquitin ligase complexes > BTB/POZ substrate adaptor activities > substate adaptor (NPH3) (1); Protein homeostasis > ubiquitin-proteasome system > ubiquitin-fold protein conjugation > Cullin-based ubiquitylation complexes > CUL3-BTB E3 ubiquitin ligase complexes > BTB/POZ substrate adaptor activities > substrate adaptor (DOT3) (1); Protein homeostasis > ubiquitin-proteasome system > ubiquitin-fold protein conjugation > Cullin-based ubiquitylation complexes > CUL3-BTB E3 ubiquitin ligase complexes > BTB/POZ substrate adaptor activities > substrate adaptor (SETH6) (2); Protein homeostasis > ubiquitin-proteasome system > ubiquitin-fold protein conjugation > Cullin-based ubiquitylation complexes > CUL3-BTB E3 ubiquitin ligase complexes > BTB/POZ substrate adaptor activities > substate adaptor (LRB) (5); Protein homeostasis > ubiquitin-proteasome system > ubiquitin-fold protein conjugation > Cullin-based ubiquitylation complexes > CUL3-BTB E3 ubiquitin ligase complexes > BTB/POZ substrate adaptor activities > substate adaptor (FBL) (1); Protein homeostasis > ubiquitin-proteasome system > ubiquitin-fold protein conjugation > Cullin-based ubiquitylation complexes > CUL3-BTB E3 ubiquitin ligase complexes > BTB/POZ substrate adaptor activities > substate adaptor (BT) (7); Protein homeostasis > ubiquitin-proteasome system > ubiquitin-fold protein conjugation > Cullin-based ubiquitylation complexes > CUL3-BTB E3 ubiquitin ligase complexes > BTB/POZ substrate adaptor activities > substrate adaptor (BPM) (5); Protein homeostasis > ubiquitin-proteasome system > ubiquitin-fold protein conjugation > Cullin-based ubiquitylation complexes > CUL3-BTB E3 ubiquitin ligase complexes > BTB/POZ substrate adaptor activities > substrate adaptor (AHT) (5); Protein homeostasis > ubiquitin-proteasome system > ubiquitin-fold protein conjugation > Cullin-based ubiquitylation complexes > CUL3-BTB E3 ubiquitin ligase complexes > BTB/POZ substrate adaptor activities > substrate adaptor (NPY) (5); Protein homeostasis > ubiquitin-proteasome system > ubiquitin-fold protein conjugation > Cullin-based ubiquitylation complexes > CUL3-BTB E3 ubiquitin ligase complexes > BTB/POZ substrate adaptor activities > substrate adaptor (NCL/NCH) (3)
